Fatty acid biosynthesis in Mycobacterium avium 104
Subsystem of AGORA2 Mycobacterium avium 104, a genome-scale metabolic model of Mycobacterium avium 104, version 2.01. It holds 3 reactions and 5 genes.
Reactions are grouped by the subsystem they have in other AGORA2 strains.

- 3-Hydroxy-OPC4-CoA + Nicotinamide adenine dinucleotide <-> 3-Oxo-OPC4-CoA + proton + Nicotinamide adenine dinucleotide - reduced in the cytoplasm. 3-Hydroxy-OPC4-CoA :NAD+ Oxidoreductase, encoded by WP_009976795.1 or WP_009975102.1 or MAV_RS12885 or MAV_RS22485 or MAV_RS04695.
- 3-Hydroxy-OPC6-CoA + Nicotinamide adenine dinucleotide <-> 3-Oxo-OPC6-CoA + proton + Nicotinamide adenine dinucleotide - reduced in the cytoplasm. 3-Hydroxy-OPC6-CoA:NAD+ Oxidoreductase, encoded by MAV_RS04695 or MAV_RS22485 or MAV_RS12885 or WP_009975102.1 or WP_009976795.1.
- 3-Hydroxy-OPC8-CoA + Nicotinamide adenine dinucleotide <-> 3-Oxo-OPC8-CoA + proton + Nicotinamide adenine dinucleotide - reduced in the cytoplasm. 3-Hydroxy-OPC8-CoA:NAD+ Oxidoreductase, encoded by MAV_RS22485 or MAV_RS04695 or WP_009976795.1 or WP_009975102.1 or MAV_RS12885.

Genes: WP_009976795.1, WP_009975102.1, MAV_RS12885, MAV_RS22485, MAV_RS04695